Cysteine Metabolism in Lunatimonas lonarensis AK24
Subsystem of EMBL GEMs Lunatimonas lonarensis AK24, a genome-scale metabolic model of Lunatimonas lonarensis AK24. It holds 13 reactions and 18 genes.
The model file names no subsystems; reactions are grouped by the subsystem or pathway that their identifiers have in BiGG, VMH, KEGG or MetaCyc, so a group may be only a fragment of its pathway.

- Cys-Gly + H2O => L-Cysteine + Glycine in the cytosol. Alanyl aminopeptidase (cys-gly) (EC 3.4.13.18), encoded by WP_010854647.1 or WP_010856311.1 or WP_035806803.1 or WP_081634847.1 or WP_081634890.1.
- O-Acetyl-L-serine + Reduced thioredoxin + Thiosulfate <=> Acetate + L-Cysteine + H+ + Sulfite + Oxidized thioredoxin in the cytosol. Cysteine synthase  Thiosulfate (EC 2.5.1.47, 2.5.1.49, 4.2.99.8), no gene assigned.
- L-Cysteine + H2O => Hydrogen sulfide + Ammonium + Pyruvate in the cytosol. Cysteine Desulfhydrase (EC 4.4.1.8), encoded by WP_010852676.1 or WP_081634887.1.
- O-Acetyl-L-serine + Hydrogen sulfide => Acetate + L-Cysteine + H+ in the cytosol. Cysteine synthase (EC 2.5.1.65), encoded by WP_010856261.1.
- L-Cysteine => L-Alanine + Sulfur in the cytosol. Cysteine desulfurase, encoded by WP_010854647.1.
- 2-Oxoglutarate + L-Cysteine <=> L-Glutamate + Mercaptopyruvate in the cytosol. Cysteine transaminase (EC 2.6.1.3), encoded by WP_010854303.1.
- ATP + GTP + H2O + Sulfate => Adenosine 5'-phosphosulfate + GDP + Phosphate + Diphosphate in the cytosol. Sulfate adenyltransferase (EC 2.7.7.4), encoded by WP_010856310.1 or (WP_010852439.1 and WP_010852440.1).
- Adenosine 5'-phosphosulfate + ATP => ADP + H+ + 3'-Phosphoadenylyl sulfate in the cytosol. Adenylyl-sulfate kinase (EC 2.7.1.25), encoded by WP_010852441.1 or WP_010855291.1 or (WP_010852439.1 and WP_010852440.1).
- 3'-Phosphoadenylyl sulfate + Reduced thioredoxin => 2 H+ + Adenosine 3',5'-bisphosphate + Sulfite + Oxidized thioredoxin in the cytosol. Phosphoadenylyl-sulfate reductase (thioredoxin) (EC 1.8.4.8), encoded by WP_010853219.1 or WP_010855039.1.
- H2O + Adenosine 3',5'-bisphosphate => AMP + Phosphate in the cytosol. 3',5'-bisphosphate nucleotidase (EC 3.1.3.7), encoded by WP_010852438.1.
- Acetyl-CoA + L-Serine <=> O-Acetyl-L-serine + Coenzyme A in the cytosol. Serine O-acetyltransferase (EC 2.3.1.30), encoded by WP_010856262.1.
- O-Acetyl-L-serine + Thiosulfate => Acetate + S-Sulfo-L-cysteine in the cytosol. O-acetyl-L-serine sulfhydrylase (EC 2.5.1.47), encoded by WP_010856261.1.
- 2 Reduced glutathione + S-Sulfo-L-cysteine => L-Cysteine + Oxidized glutathione + H+ + Sulfite in the cytosol. S-sulfo-L-cysteine sulfite lyase, no gene assigned.

Genes: WP_010852441.1, WP_010855291.1, WP_010852439.1, WP_010852440.1, WP_010854647.1, WP_010856311.1, WP_035806803.1, WP_081634847.1, WP_081634890.1, WP_010852438.1, WP_010852676.1, WP_081634887.1, WP_010856261.1, WP_010854303.1, WP_010853219.1, WP_010855039.1, WP_010856310.1, WP_010856262.1